Organism: Cylindrospermum stagnale PCC 7417, genome GCF_000317535.1 (Cyanobacteriota); 21 of 21 orthologous groups of one pathway present.

- RpsA, Ribosomal protein S1 (COG0539): CYLST_RS01240 (WP_015205893.1, 300 aa), CYLST_RS11915 (WP_015207973.1, 378 aa)
- RpsB, Ribosomal protein S2 (COG0052): CYLST_RS15290 (WP_015208626.1, 264 aa)
- RpsC, Ribosomal protein S3 (COG0092): CYLST_RS14470 (WP_015208466.1, 255 aa)
- RpsD, Ribosomal protein S4 or related protein (COG0522): CYLST_RS03340 (WP_015206287.1, 202 aa)
- RpsE, Ribosomal protein S5 (COG0098): CYLST_RS14420 (WP_041233659.1, 175 aa)
- RpsF, Ribosomal protein S6 (COG0360): CYLST_RS15245 (WP_015208617.1, 108 aa)
- RpsG, Ribosomal protein S7 (COG0049): CYLST_RS23750 (WP_015210288.1, 156 aa)
- RpsH, Ribosomal protein S8 (COG0096): CYLST_RS14435 (WP_015208459.1, 133 aa)
- RpsI, Ribosomal protein S9 (COG0103): CYLST_RS14365 (WP_015208446.1, 138 aa)
- RpsJ, Ribosomal protein S10 (COG0051): CYLST_RS23735 (WP_008232935.1, 105 aa)
- RpsK, Ribosomal protein S11 (COG0100): CYLST_RS14390 (WP_015208451.1, 131 aa)
- RpsL, Ribosomal protein S12 (COG0048): CYLST_RS23755 (WP_015129154.1, 127 aa)
- RpsM, Ribosomal protein S13 (COG0099): CYLST_RS14395 (WP_015208452.1, 126 aa)
- RpsN, Ribosomal protein S14 (COG0199): CYLST_RS17535 (WP_015209059.1, 100 aa)
- RpsO, Ribosomal protein S15P/S13E (COG0184): CYLST_RS15900 (WP_015208748.1, 89 aa)
- RpsP, Ribosomal protein S16 (COG0228): CYLST_RS25270 (WP_015210580.1, 87 aa)
- RpsQ, Ribosomal protein S17 (COG0186): CYLST_RS14455 (WP_015208463.1, 83 aa)
- RpsR, Ribosomal protein S18 (COG0238): CYLST_RS29250 (WP_015211350.1, 71 aa)
- RpsS, Ribosomal protein S19 (COG0185): CYLST_RS14480 (WP_015208468.1, 92 aa)
- RpsT, Ribosomal protein S20 (COG0268): CYLST_RS24930 (WP_015210516.1, 98 aa)
- RpsU, Ribosomal protein S21 (COG0828): CYLST_RS02750 (WP_015206174.1, 62 aa), CYLST_RS18345 (WP_015209218.1, 64 aa), CYLST_RS18385 (WP_015209226.1, 59 aa)

Pathway or system: Ribosome 30S subunit.
